Organism: Schleiferilactobacillus harbinensis NSMJ42, genome GCF_008694105.1 (Bacilli); 1 of 9 orthologous groups of one pathway present.

- UbiG, 2-polyprenyl-6-hydroxyphenol methylase (COG2227; EC 2.1.1.222): FMM01_RS01760 (WP_150391515.1, 239 aa), FMM01_RS10635 (WP_150392502.1, 228 aa)
Not found in this genome: UbiC (COG3161), UbiA (COG0382), UbiD (COG0043), UbiX (COG0163), UbiH (COG0654), AarF (COG0661), COQ7 (COG2941), COQ4 (COG5031)

Pathway or system: Ubiquinone biosynthesis.
